EMBL GEMs Paenibacillus sanguinis 2301083 DSM 16941: Membrane Metabolism
Organism: Paenibacillus sanguinis 2301083 DSM 16941
3 reactions and 1 gene.
The model file names no subsystems; reactions are grouped by the subsystem or pathway that their identifiers have in BiGG, VMH, KEGG or MetaCyc, so a group may be only a fragment of its pathway.

1. FACOALPREPH
   ATP + CoA + Phthiocerol precursor → AMP + Diphosphate + Phthiocerol precursor bound coenzyme A  (cytosol)

2. PREPTTA
   Acyl carrier protein + Phthiocerol precursor bound coenzyme A ⇌ CoA + Phthiocerol precursor bound ACP  (cytosol)

3. PREPHACPH
   H2O + Phthiocerol precursor bound ACP → Acyl carrier protein + H+ + Phthiocerol precursor  (cytosol)
   Genes: WP_018753410.1